Regulon: SapurV1A.0094s0580 targets
Species: Salix purpurea
Database: PlantRegMap
Method: promoter scan with the factor's binding motif, no further support

Genes with the motif in their promoter (350):
SapurV1A.0028s0040, SapurV1A.0281s0330, SapurV1A.0379s0150, SapurV1A.0327s0080, SapurV1A.0005s0670, SapurV1A.0664s0100, SapurV1A.1532s0030, SapurV1A.0004s0710, SapurV1A.1078s0120, SapurV1A.0001s0220, SapurV1A.0202s0210, SapurV1A.0896s0130, SapurV1A.0090s0310, SapurV1A.0045s0650, SapurV1A.0481s0100, SapurV1A.1227s0040, SapurV1A.0069s0430, SapurV1A.0082s0490, SapurV1A.0025s0550, SapurV1A.0124s0360, SapurV1A.0173s0150, SapurV1A.0393s0130, SapurV1A.0999s0060, SapurV1A.0025s0470, SapurV1A.0061s0290,
SapurV1A.0418s0190, SapurV1A.1013s0090, SapurV1A.0064s0130, SapurV1A.1122s0060, SapurV1A.0118s0050, SapurV1A.0028s0530, SapurV1A.0921s0120, SapurV1A.0622s0070, SapurV1A.0236s0210, SapurV1A.0081s0290, SapurV1A.1257s0040, SapurV1A.0166s0270, SapurV1A.1302s0020, SapurV1A.0070s0700, SapurV1A.0263s0230, SapurV1A.1764s0010, SapurV1A.0073s0350, SapurV1A.0142s0180, SapurV1A.0282s0070, SapurV1A.2146s0040, SapurV1A.3078s0010, SapurV1A.0397s0020, SapurV1A.1310s0070, SapurV1A.0440s0080, SapurV1A.0052s0670,
SapurV1A.0007s1030, SapurV1A.0189s0220, SapurV1A.5766s0010, SapurV1A.0587s0160, SapurV1A.0104s0350, SapurV1A.0565s0060, SapurV1A.1158s0080, SapurV1A.0307s0190, SapurV1A.0716s0010, SapurV1A.2273s0020, SapurV1A.0009s0760, SapurV1A.0655s0020, SapurV1A.0042s0090, SapurV1A.0148s0090, SapurV1A.0249s0040, SapurV1A.0006s0540, SapurV1A.0314s0060, SapurV1A.0118s0060, SapurV1A.0268s0110, SapurV1A.0587s0040, SapurV1A.1088s0100, SapurV1A.0420s0160, SapurV1A.0643s0200, SapurV1A.2939s0030, SapurV1A.1232s0030,
SapurV1A.0842s0100, SapurV1A.0218s0060, SapurV1A.0012s0010, SapurV1A.0082s0200, SapurV1A.0157s0130, SapurV1A.0320s0040, SapurV1A.0243s0370, SapurV1A.1388s0020, SapurV1A.0107s0420, SapurV1A.1486s0060, SapurV1A.0098s0490, SapurV1A.0043s0790, SapurV1A.0041s0830, SapurV1A.0002s1070, SapurV1A.1176s0120, SapurV1A.0049s0050, SapurV1A.2094s0040, SapurV1A.1732s0070, SapurV1A.0154s0150, SapurV1A.0963s0040, SapurV1A.0079s0310, SapurV1A.0186s0430, SapurV1A.0175s0210, SapurV1A.2119s0030, SapurV1A.1352s0010,
SapurV1A.1023s0110, SapurV1A.0120s0430, SapurV1A.0306s0320, SapurV1A.0008s1060, SapurV1A.0446s0060, SapurV1A.3208s0020, SapurV1A.0113s0270, SapurV1A.0581s0140, SapurV1A.0122s0150, SapurV1A.0223s0170, SapurV1A.0166s0020, SapurV1A.0418s0050, SapurV1A.0187s0170, SapurV1A.0327s0120, SapurV1A.0081s0250, SapurV1A.0411s0090, SapurV1A.0317s0260, SapurV1A.0742s0160, SapurV1A.0612s0040, SapurV1A.0696s0070, SapurV1A.0699s0210, SapurV1A.0735s0080, SapurV1A.4845s0010, SapurV1A.2215s0020, SapurV1A.0629s0040,
SapurV1A.0308s0260, SapurV1A.0577s0010, SapurV1A.1547s0040, SapurV1A.1578s0050, SapurV1A.0289s0070, SapurV1A.4668s0010, SapurV1A.0569s0070, SapurV1A.0330s0010, SapurV1A.1287s0010, SapurV1A.0629s0150, SapurV1A.1560s0040, SapurV1A.0065s0560, SapurV1A.0517s0110, SapurV1A.0290s0180, SapurV1A.0085s0320, SapurV1A.0722s0160, SapurV1A.0223s0280, SapurV1A.0166s0240, SapurV1A.0247s0020, SapurV1A.0705s0140, SapurV1A.0348s0350, SapurV1A.0008s0700, SapurV1A.0071s0340, SapurV1A.0048s0740, SapurV1A.0498s0100,
SapurV1A.0085s0140, SapurV1A.1888s0060, SapurV1A.3294s0020, SapurV1A.6795s0010, SapurV1A.0166s0440, SapurV1A.2855s0020, SapurV1A.0051s0580, SapurV1A.3076s0010, SapurV1A.1088s0040, SapurV1A.0549s0190, SapurV1A.2317s0010, SapurV1A.0480s0290, SapurV1A.0421s0140, SapurV1A.0050s0580, SapurV1A.3085s0010, SapurV1A.0256s0040, SapurV1A.0468s0040, SapurV1A.3422s0020, SapurV1A.0664s0130, SapurV1A.0803s0080, SapurV1A.0088s0380, SapurV1A.0702s0080, SapurV1A.0554s0160, SapurV1A.0053s0490, SapurV1A.0443s0080,
SapurV1A.0520s0100, SapurV1A.0637s0140, SapurV1A.0326s0230, SapurV1A.0401s0090, SapurV1A.0664s0150, SapurV1A.0444s0140, SapurV1A.0122s0630, SapurV1A.0096s0080, SapurV1A.0036s1260, SapurV1A.0006s0260, SapurV1A.0090s0450, SapurV1A.0472s0110, SapurV1A.0094s0110, SapurV1A.0482s0050, SapurV1A.0278s0230, SapurV1A.0050s0370, SapurV1A.0123s0440, SapurV1A.0223s0110, SapurV1A.1135s0070, SapurV1A.0865s0150, SapurV1A.0089s0100, SapurV1A.0054s0060, SapurV1A.0020s0390, SapurV1A.1328s0040, SapurV1A.0044s0040,
SapurV1A.0043s0360, SapurV1A.0539s0190, SapurV1A.0309s0170, SapurV1A.0005s1200, SapurV1A.0817s0120, SapurV1A.1301s0070, SapurV1A.0158s0250, SapurV1A.0151s0170, SapurV1A.0458s0350, SapurV1A.0558s0100, SapurV1A.0720s0080, SapurV1A.0016s0250, SapurV1A.0074s0170, SapurV1A.0478s0110, SapurV1A.0203s0220, SapurV1A.0090s0330, SapurV1A.0504s0130, SapurV1A.3046s0010, SapurV1A.0360s0010, SapurV1A.0143s0230, SapurV1A.0818s0060, SapurV1A.2044s0010, SapurV1A.1294s0040, SapurV1A.1135s0040, SapurV1A.0012s0630,
SapurV1A.0005s0390, SapurV1A.0444s0130, SapurV1A.0519s0060, SapurV1A.0661s0070, SapurV1A.1892s0010, SapurV1A.0032s0320, SapurV1A.0297s0210, SapurV1A.1221s0120, SapurV1A.0044s0710, SapurV1A.0034s0230, SapurV1A.0296s0110, SapurV1A.5343s0010, SapurV1A.0371s0440, SapurV1A.0050s0200, SapurV1A.0014s0450, SapurV1A.0022s0570, SapurV1A.0074s0300, SapurV1A.1998s0020, SapurV1A.0419s0040, SapurV1A.0009s0660, SapurV1A.0722s0130, SapurV1A.0008s0550, SapurV1A.0527s0200, SapurV1A.0266s0030, SapurV1A.0113s0460,
SapurV1A.3059s0020, SapurV1A.0919s0050, SapurV1A.0704s0090, SapurV1A.0278s0360, SapurV1A.0405s0190, SapurV1A.0402s0030, SapurV1A.0572s0080, SapurV1A.2642s0020, SapurV1A.1342s0060, SapurV1A.0022s0430, SapurV1A.0720s0090, SapurV1A.1066s0030, SapurV1A.0194s0280, SapurV1A.0006s1430, SapurV1A.0122s0040, SapurV1A.0008s1070, SapurV1A.0768s0060, SapurV1A.0014s1160, SapurV1A.0423s0110, SapurV1A.0213s0200, SapurV1A.0221s0150, SapurV1A.1346s0070, SapurV1A.2410s0010, SapurV1A.0768s0050, SapurV1A.2810s0030,
SapurV1A.1354s0010, SapurV1A.0282s0170, SapurV1A.1843s0010, SapurV1A.0147s0370, SapurV1A.1303s0010, SapurV1A.0010s0380, SapurV1A.0425s0110, SapurV1A.1034s0100, SapurV1A.0949s0150, SapurV1A.0184s0050, SapurV1A.0347s0050, SapurV1A.1192s0010, SapurV1A.0043s0370, SapurV1A.0605s0040, SapurV1A.0579s0160, SapurV1A.0247s0210, SapurV1A.0089s0140, SapurV1A.0036s0740, SapurV1A.1530s0030, SapurV1A.0755s0110, SapurV1A.0861s0140, SapurV1A.0006s0790, SapurV1A.0090s0370, SapurV1A.1152s0060, SapurV1A.0740s0020,
SapurV1A.0262s0140, SapurV1A.0850s0020, SapurV1A.0107s0430, SapurV1A.0073s0490, SapurV1A.1438s0030, SapurV1A.0317s0230, SapurV1A.1352s0040, SapurV1A.0803s0070, SapurV1A.1135s0060, SapurV1A.0590s0040, SapurV1A.0184s0220, SapurV1A.1050s0070, SapurV1A.0417s0070, SapurV1A.0080s0170, SapurV1A.0646s0090, SapurV1A.0473s0100, SapurV1A.0916s0110, SapurV1A.0953s0100, SapurV1A.0474s0120, SapurV1A.0173s0280, SapurV1A.0266s0020, SapurV1A.0766s0090, SapurV1A.0015s1000, SapurV1A.3020s0020, SapurV1A.0202s0430,
SapurV1A.0036s0350, SapurV1A.1821s0020, SapurV1A.0012s0320, SapurV1A.2636s0010, SapurV1A.0765s0020, SapurV1A.0266s0100, SapurV1A.0627s0080, SapurV1A.0060s0040, SapurV1A.0554s0310, SapurV1A.0208s0250, SapurV1A.0589s0040, SapurV1A.2616s0010, SapurV1A.1451s0040, SapurV1A.0276s0140, SapurV1A.0003s0660, SapurV1A.0456s0290, SapurV1A.0352s0080, SapurV1A.2119s0020, SapurV1A.2120s0030, SapurV1A.3115s0010, SapurV1A.2762s0030, SapurV1A.0120s0190, SapurV1A.0250s0040, SapurV1A.0016s0880, SapurV1A.1069s0040
